Tetrahydrofolate interconversion in Aestuariivirga litoralis

Class: One-carbon metabolism. Proteins placed by automatic annotation (unreviewed entries).

Member: glycine hydroxymethyltransferase (EC 2.1.2.1); D-alanine 2-hydroxymethyltransferase (EC 2.1.2.7). Genes: glyA (DK847_14390, A0A2W2B7W4)
  (6R)-5,10-methylene-5,6,7,8-tetrahydrofolate + glycine + H2O = (6S)-5,6,7,8-tetrahydrofolate + L-serine [RHEA:15481]
  (6R)-5,10-methylene-5,6,7,8-tetrahydrofolate + D-alanine + H2O = 2-methylserine + (6S)-5,6,7,8-tetrahydrofolate [RHEA:10064]
Member: methylenetetrahydrofolate reductase (NADH) (EC 1.5.1.54); methylenetetrahydrofolate reductase [NAD(P)H] (EC 1.5.1.20). Genes: metF (DK847_15320, A0A2W2C751)
  (6S)-5-methyl-5,6,7,8-tetrahydrofolate + NAD(+) = (6R)-5,10-methylene-5,6,7,8-tetrahydrofolate + NADH + H(+) [RHEA:19821]
Member: formate--tetrahydrofolate ligase (EC 6.3.4.3). Genes: fhs (DK847_07470, A0A2W2AP40)
  (6S)-5,6,7,8-tetrahydrofolate + formate + ATP = (6R)-10-formyltetrahydrofolate + ADP + phosphate [RHEA:20221]
Member: methylenetetrahydrofolate dehydrogenase (NADP(+)) (EC 1.5.1.5); methenyltetrahydrofolate cyclohydrolase (EC 3.5.4.9). Genes: folD (DK847_08005, A0A2W2AU85), folD (DK847_02920, A0A2W2BSW4)
  (6R)-5,10-methylene-5,6,7,8-tetrahydrofolate + NADP(+) = (6R)-5,10-methenyltetrahydrofolate + NADPH [RHEA:22812]
  (6R)-5,10-methenyltetrahydrofolate + H2O = (6R)-10-formyltetrahydrofolate + H(+) [RHEA:23700]
Other members. Genes: DK847_04760 (A0A2W2BPU7)
